Biotin biosynthesis in Pelistega indica

Class: Cofactor biosynthesis. Proteins placed by automatic annotation (unreviewed entries).

Sub-pathway: 7,8-diaminononanoate from 8-amino-7-oxononanoate (SAM route)
Step 1 of 1: adenosylmethionine--8-amino-7-oxononanoate transaminase (EC 2.6.1.62). Genes: bioA (V757_01355, V8GA13)
  (8S)-8-amino-7-oxononanoate + S-adenosyl-L-methionine = S-adenosyl-4-methylsulfanyl-2-oxobutanoate + (7R,8S)-7,8-diammoniononanoate [RHEA:16861]

Sub-pathway: biotin from 7,8-diaminononanoate
Step 1 of 2: dethiobiotin synthase (EC 6.3.3.3); malonyl-[acyl-carrier protein] O-methyltransferase (EC 2.1.1.197). Genes: bioC (V757_01340, V8G8S9)
  (7R,8S)-7,8-diammoniononanoate + CO2 + ATP = (4R,5S)-dethiobiotin + ADP + phosphate + 3 H(+) [RHEA:15805]
  malonyl-[ACP] + S-adenosyl-L-methionine = malonyl-[ACP] methyl ester + S-adenosyl-L-homocysteine [RHEA:17105]
  (7R,8S)-8-amino-7-(carboxyamino)nonanoate + ATP = (4R,5S)-dethiobiotin + ADP + phosphate + H(+) [RHEA:63684]
Step 2 of 2: biotin synthase (EC 2.8.1.6). Genes: V757_02320 (V8G9W4)
  (4R,5S)-dethiobiotin + (sulfur carrier)-SH + 2 reduced [2Fe-2S]-[ferredoxin] + 2 S-adenosyl-L-methionine = (sulfur carrier)-H + biotin + 2 5'-deoxyadenosine + 2 L-methionine + 2 oxidized [2Fe-2S]-[ferredoxin] [RHEA:22060]
